Organism: Fomitopsis schrenkii. Proteins placed by automatic annotation (unreviewed entries).

Sub-pathway: L-alanine and anthranilate from L-kynurenine
Step 1 of 1: kynureninase (EC 3.7.1.3). Genes: BNA5 (FOMPIDRAFT_1021190, S8EM43)
  3-hydroxy-L-kynurenine + H2O = 3-hydroxyanthranilate + L-alanine + H(+) [RHEA:25143]
  L-kynurenine + H2O = anthranilate + L-alanine + H(+) [RHEA:16813]

Pathway: L-kynurenine degradation (amino-acid degradation) in Fomitopsis schrenkii.
